Glyoxylate and dicarboxylate metabolism in Mycobacterium aurum NCTC 10437
Subsystem of EMBL GEMs Mycobacterium aurum NCTC 10437, a genome-scale metabolic model of Mycobacterium aurum NCTC 10437. It holds 3 reactions and 5 genes.
The model file names no subsystems; reactions are grouped by the subsystem or pathway that their identifiers have in BiGG, VMH, KEGG or MetaCyc, so a group may be only a fragment of its pathway.

1. Glycolate oxidase (GLYCTO1), EC 1.1.3.15
   Glycolate + O2 -> Glyoxylate + Hydrogen peroxide  (cytosol)
   Genes: WP_048632779.1 or WP_048633394.1

2. Glyoxylate oxidase (GLXO1)
   Glyoxylate + H2O + Nicotinamide adenine dinucleotide -> 2 H+ + Nicotinamide adenine dinucleotide - reduced + Oxalate  (cytosol)
   Genes: WP_048630113.1 or WP_048632583.1

3. Glyoxylate dehydrogenase (GLXO3r), EC 1.2.3.5
   Glyoxylate + H2O + O2 -> H+ + Hydrogen peroxide + Oxalate  (cytosol)
   Genes: WP_048630581.1